Organism: Actinidia chinensis
Source: MapMan bin assignment (PLAZA 5.0)

Genes assigned to this bin (1):
- Actinidia25892

MapMan bin: Protein homeostasis > ubiquitin-proteasome system > ubiquitin-fold protein deconjugation > ubiquitin deconjugation > UCH deubiquitinase activities > deubiquitinase (UCH3)
Identifier: 19.2.3.1.3.2
Parent bin: Protein homeostasis > ubiquitin-proteasome system > ubiquitin-fold protein deconjugation > ubiquitin deconjugation > UCH deubiquitinase activities
